Organism: Lederbergia galactosidilytica. Proteins placed by automatic annotation (unreviewed entries).

Member: glycine hydroxymethyltransferase (EC 2.1.2.1). Genes: glyA (ABB05_20725, A0A177ZJ97)
  (6R)-5,10-methylene-5,6,7,8-tetrahydrofolate + glycine + H2O = (6S)-5,6,7,8-tetrahydrofolate + L-serine [RHEA:15481]
Member: methenyltetrahydrofolate cyclohydrolase (EC 3.5.4.9); methylenetetrahydrofolate dehydrogenase (NADP(+)) (EC 1.5.1.5). Genes: folD (ABB05_02950, A0A178A5J6)
  (6R)-5,10-methenyltetrahydrofolate + H2O = (6R)-10-formyltetrahydrofolate + H(+) [RHEA:23700]
  (6R)-5,10-methylene-5,6,7,8-tetrahydrofolate + NADP(+) = (6R)-5,10-methenyltetrahydrofolate + NADPH [RHEA:22812]
Other members. Genes: ABB05_09165 (A0A177ZW95)

Pathway: tetrahydrofolate interconversion (one-carbon metabolism) in Lederbergia galactosidilytica.
